Menaquinone biosynthesis in Loigolactobacillus rennini DSM 20253

Class: Quinol/quinone metabolism. Proteins placed by automatic annotation (unreviewed entries).

Member: o-succinylbenzoate--CoA ligase (EC 6.2.1.26). Genes: menE (FC24_GL000425, A0A0R2D5E9)
  2-succinylbenzoate + ATP + CoA = 2-succinylbenzoyl-CoA + AMP + diphosphate [RHEA:17009]
Member: 2-succinyl-5-enolpyruvyl-6-hydroxy-3-cyclohexene-1-carboxylic-acid synthase (EC 2.2.1.9). Genes: menD (FC24_GL000481, A0A0R2DBQ3)
  isochorismate + 2-oxoglutarate + H(+) = 5-enolpyruvoyl-6-hydroxy-2-succinyl-cyclohex-3-ene-1-carboxylate + CO2 [RHEA:25593]
Member: 2-succinyl-6-hydroxy-2,4-cyclohexadiene-1-carboxylate synthase (EC 4.2.99.20). Genes: menH (FC24_GL000482, A0A0R2D6J9)
  5-enolpyruvoyl-6-hydroxy-2-succinyl-cyclohex-3-ene-1-carboxylate = (1R,6R)-6-hydroxy-2-succinyl-cyclohexa-2,4-diene-1-carboxylate + pyruvate [RHEA:25597]
Member: 1,4-dihydroxy-2-naphthoyl-CoA synthase (EC 4.1.3.36). Genes: menB (FC24_GL000426, A0A0R2D6B5)
  2-succinylbenzoyl-CoA + H(+) = 1,4-dihydroxy-2-naphthoyl-CoA + H2O [RHEA:26562]
Other members. Genes: FC24_GL000163 (A0A0R2CSU4), FC24_GL000373 (A0A0R2D5N9), FC24_GL000483 (A0A0R2DES9), FC24_GL000925 (A0A0R2DFB1)
